Organism: Actibacterium atlanticum. Proteins placed by automatic annotation (unreviewed entries).

Sub-pathway: L-seryl-tRNA(Sec) from L-serine and tRNA(Sec)
Step 1 of 1: serine--tRNA ligase (EC 6.1.1.11). Genes: serS (ATO10_01780, A0A058ZQB8)
  tRNA(Ser) + L-serine + ATP = L-seryl-tRNA(Ser) + AMP + diphosphate + H(+) [RHEA:12292]
  tRNA(Sec) + L-serine + ATP = L-seryl-tRNA(Sec) + AMP + diphosphate + H(+) [RHEA:42580]

Pathway: selenocysteinyl-tRNA(Sec) biosynthesis (aminoacyl-trna biosynthesis) in Actibacterium atlanticum.
